A KEGG organism pathway
Organism: Enterobacter dykesii (Prokaryotes > Bacteria > Enterobacteria > Enterobacter)
The steps and any description are KEGG's general ones. This genome's genes are matched to them by orthology.

[Reactions]
- 3-Hydroxyanthranilate => Cinnavalininate. 2 3-Hydroxyanthranilate + 4 Oxygen <=> Cinnavalininate + 2 Superoxide + 2 Hydrogen peroxide + 2 H+ (R02670, EC 1.11.1.21, 1.11.1.6). Catalysed by catalase: F0320_04195, katE (F0320_08585); catalase-peroxidase: katG (F0320_21110).
- Indolepyruvate => Indole-3-acetaldehyde. Indolepyruvate <=> Indole-3-acetaldehyde + CO2 (R01974, EC 4.1.1.74). Catalysed by indolepyruvate decarboxylase: ipdC (F0320_15470).
- Indole-3-acetaldehyde => Indole-3-acetate. Indole-3-acetaldehyde + NAD+ + H2O <=> Indole-3-acetate + NADH + H+ (R02678, EC 1.2.1.3). Catalysed by aldehyde dehydrogenase (NAD+): F0320_02560.
- 2-Oxoadipate => Glutaryl-CoA. 2-Oxoadipate + CoA + NAD+ <=> Glutaryl-CoA + CO2 + NADH + H+ (R01933, EC 1.2.1.-). Catalysed by dihydrolipoyl dehydrogenase: lpdA (F0320_03430); 2-oxoglutarate dehydrogenase E2 component (dihydrolipoamide succinyltransferase): odhB (F0320_05905).
- Crotonoyl-CoA => (S)-3-Hydroxybutanoyl-CoA. (S)-3-Hydroxybutanoyl-CoA <=> Crotonoyl-CoA + H2O (R03026, EC 4.2.1.17). Catalysed by enoyl-CoA hydratase: F0320_10060; 3-hydroxyacyl-CoA dehydrogenase / enoyl-CoA hydratase / 3-hydroxybutyryl-CoA epimerase: fadJ (F0320_15295); 3-hydroxyacyl-CoA dehydrogenase / enoyl-CoA hydratase / 3-hydroxybutyryl-CoA epimerase / enoyl-CoA isomerase: fadB (F0320_20615).
- (S)-3-Hydroxybutanoyl-CoA => Acetoacetyl-CoA. (S)-3-Hydroxybutanoyl-CoA + NAD+ <=> Acetoacetyl-CoA + NADH + H+ (R01975, EC 1.1.1.35). Catalysed by 3-hydroxyacyl-CoA dehydrogenase / enoyl-CoA hydratase / 3-hydroxybutyryl-CoA epimerase: fadJ; 3-hydroxyacyl-CoA dehydrogenase / enoyl-CoA hydratase / 3-hydroxybutyryl-CoA epimerase / enoyl-CoA isomerase: fadB.
- Acetoacetyl-CoA => Acetyl-CoA. 2 Acetyl-CoA <=> CoA + Acetoacetyl-CoA (R00238, EC 2.3.1.9). Catalysed by acetyl-CoA C-acetyltransferase: F0320_08725, F0320_17575.
- 5-Hydroxyindoleacetaldehyde => 5-Hydroxyindoleacetate. 5-Hydroxyindoleacetaldehyde + NAD+ + H2O <=> 5-Hydroxyindoleacetate + H+ + NADH (R04903, EC 1.2.1.3). Catalysed by aldehyde dehydrogenase (NAD+): F0320_02560.

This pathway is Tryptophan metabolism - Enterobacter dykesii.
KEGG pathway edy00380
Class: Metabolism > Amino acid metabolism
